# Acarbose and validamycin biosynthesis - Mucilaginibacter ginkgonis
KEGG pathway mgik00525
Organism: Mucilaginibacter ginkgonis (Prokaryotes > Bacteria > Bacteroidota > Mucilaginibacter)
Derived from the reference map by orthology, which does not show that the pathway is active here.
Class: Metabolism > Biosynthesis of other secondary metabolites

## Reactions
D-Glucose 1-phosphate => dTDP-glucose. dTTP + D-Glucose 1-phosphate <=> Diphosphate + dTDP-glucose (R02328, EC 2.7.7.24). Catalysed by glucose-1-phosphate thymidylyltransferase: rfbA (GO620_008640).
dTDP-glucose => dTDP-4-oxo-6-deoxy-D-glucose. dTDP-glucose <=> dTDP-4-oxo-6-deoxy-D-glucose + H2O (R06513, EC 4.2.1.46). Catalysed by dTDP-glucose 4,6-dehydratase: rfbB (GO620_010365), GO620_010375.
